Organism: Mus musculus (translated from human by orthology)

Regulation collected from pathway and interaction resources:
1. Signalling regulators without a cited paper, each activates [this gene product]: Gata1, Ifng [Wang]
2. Cdx2 (Homeobox protein CDX-2) induces transcription of [this gene product] [ExTRI, NTNU.Curated; PMID 10611160, 10677375]
3. Pou2f1 induces transcription of [this gene product] [ExTRI, NTNU.Curated; PMID 16301215, 21327791]
4. Foxp3 (Forkhead box protein P3) regulates transcription of [this gene product] [HTRIdb; PMID 20554955]
5. Binding partners, no direction known: Neu1 [BioGRID, HINT, HPRD, SPIKE; PMID 3102233, 16314420, 3922758, 16189514]

Target: Glb1
Identifier: P23780
Protein name: Beta-galactosidase